L-ascorbate biosynthesis in Sandaracinus amylolyticus

Class: Cofactor biosynthesis. Proteins placed by automatic annotation (unreviewed entries).

Other members. Genes: DB32_004376 (A0A0F6W4N1)
